Lipid metabolism > fatty acid biosynthesis > citrate shuttle > MPC pyruvate carrier complex
Micromonas commoda, MapMan bin assignment (PLAZA 5.0)

Identifier: 5.1.1.5
Parent bin: Lipid metabolism > fatty acid biosynthesis > citrate shuttle
Child terms with annotated genes: Lipid metabolism > fatty acid biosynthesis > citrate shuttle > MPC pyruvate carrier complex > component MPC1 (1); Lipid metabolism > fatty acid biosynthesis > citrate shuttle > MPC pyruvate carrier complex > component MPC2 (1)

Lipid metabolism > fatty acid biosynthesis > citrate shuttle > MPC pyruvate carrier complex > component MPC1 (1):
MCO09G314

Lipid metabolism > fatty acid biosynthesis > citrate shuttle > MPC pyruvate carrier complex > component MPC2 (1):
- MCO01G310
